L-proline biosynthesis in Geotalea daltonii FRC-32

Class: Amino-acid biosynthesis. Proteins placed by automatic annotation (unreviewed entries).

Sub-pathway: L-proline from L-glutamate 5-semialdehyde
Step 1 of 1: pyrroline-5-carboxylate reductase (EC 1.5.1.2). Genes: proC (Geob_1674, B9M651)
  L-proline + NADP(+) = (S)-1-pyrroline-5-carboxylate + NADPH + 2 H(+) [RHEA:14109]
  L-proline + NAD(+) = (S)-1-pyrroline-5-carboxylate + NADH + 2 H(+) [RHEA:14105]
